Lipoprotein biosynthesis (N-acyl transfer) in Gordonia effusa NBRC 100432

Class: Protein modification. Proteins placed by automatic annotation (unreviewed entries).

Member: apolipoprotein N-acyltransferase (EC 2.3.1.269). Genes: lnt (GOEFS_054_00860, H0R071)
  N-terminal S-1,2-diacyl-sn-glyceryl-L-cysteinyl-[lipoprotein] + a glycerophospholipid = N-acyl-S-1,2-diacyl-sn-glyceryl-L-cysteinyl-[lipoprotein] + a 2-acyl-sn-glycero-3-phospholipid + H(+) [RHEA:48228]
